Organism: Panicum hallii var. hallii ("HAL2")

Inferred computationally, by protein orthology, from the curated rice pathway; names of forms and residue numbers follow that pathway's proteins.

Steps (the source gives no order; links and order are inferred where one step's product is used by another):

1. conversion of active PHYA into inactive PHYA
GQ55_9G107800 (active) -> GQ55_9G107800 (inactive)
Compartment: cytosol
Next: step 3, step 2

2. conversion of inactive PHYA into active PHYA
GQ55_9G107800 (inactive) -> GQ55_9G107800 (active)
Compartment: cytosol
Next: step 3, step 1

3. translocation of PHYA from cytosol to nucleoplasm
GQ55_9G107800 [cytosol] -> GQ55_9G107800 [nucleoplasm]
Next: step 4

4. Formation of PIF3:PhyA complex unde red light
GQ55_5G405800 + GQ55_9G107800 -> PIF3:PHYA
Compartment: nucleoplasm
Where:
  PIF3:PHYA = complex of GQ55_5G405800, GQ55_9G107800
Next: step 7

5. Expression of ELF3
Outputs: GQ55_5G274900
Compartment: nucleoplasm
Next: step 11, step 6

6. Expression of PRR95
Outputs: GQ55_2G333100
Compartment: nucleoplasm
Negative regulators: GQ55_5G274900
Next: step 7

7. Expression of CCA1
Outputs: GQ55_6G040200
Compartment: nucleoplasm
Positive regulators: CK2 alpha:CK2 beta | PIF3:PHYA
Negative regulators: GQ55_8G033300 | GQ55_2G333100 | GQ55_2G086000 | GQ55_1G447300
Where:
  CK2 alpha:CK2 beta = complex of CK2 beta, GQ55_9G074300
  CK2 beta = any of GQ55_9G394000, GQ55_2G369600
Next: step 9, step 8

8. Phosphorylation of CCA1
GQ55_6G040200 + ATP -> ADP + phosphorylated GQ55_6G040200
Compartment: nucleoplasm
Catalysed by: CK2 alpha:CK2 beta, protein serine/threonine kinase activity (EC 2.7.11.-)
Next: step 9

9. Expression of PRR1/TOC1
Outputs: GQ55_1G302800
Compartment: nucleoplasm
Positive regulators: GQ55_5G504000
Negative regulators: GQ55_6G040200
Next: step 10, step 21

10. Expression of CHE
Outputs: GQ55_1G447300
Compartment: nucleoplasm
Negative regulators: GQ55_1G302800
Next: step 7

11. Binding of COP1 to ELF3
GQ55_1G405600 + GQ55_5G274900 -> COP1:ELF3
Compartment: nucleoplasm
Where:
  COP1:ELF3 = complex of GQ55_1G405600, GQ55_5G274900
Next: step 12

12. ubiquitin mediated degradation of GI protein
Inputs: GQ55_5G504000
Compartment: nucleoplasm
Negative regulators: COP1:ELF3

13. conversion of active PHYB into inactive PHYB
GQ55_9G500400 (active) -> GQ55_9G500400 (inactive)
Compartment: cytosol
Positive regulators: Far-red light
Where:
  Far-red light = photon
Next: step 15, step 14

14. conversion of inactive PHYB into active PHYB
GQ55_9G500400 (inactive) -> GQ55_9G500400 (active)
Compartment: cytosol
Positive regulators: Red light
Negative regulators: GQ55_5G274900
Where:
  Red light = photon
Next: step 15, step 13

15. translocation of PHYB from cytosol to nucleoplasm
GQ55_9G500400 [cytosol] -> GQ55_9G500400 [nucleoplasm]
Next: step 16

16. Formation of PIF3:PhyB complex under red light
GQ55_5G405800 + GQ55_9G500400 -> PIF3:PHYB
Compartment: nucleoplasm
Where:
  PIF3:PHYB = complex of GQ55_5G405800, GQ55_9G500400

17. Activation of CRY
Outputs: GQ55_1G272400
Compartment: nucleoplasm
Positive regulators: Blue light
Where:
  Blue light = photon
Next: step 18

18. Formation of COP1:SPA1 complex
GQ55_1G405600 + GQ55_3G164900 -> COP1:SPA1
Compartment: nucleoplasm
Negative regulators: GQ55_1G272400
Where:
  COP1:SPA1 = complex of GQ55_1G405600, GQ55_3G164900
Next: step 19

19. ubiquitin mediated degradation of HY5
Inputs: GQ55_1G077800
Compartment: nucleoplasm
Negative regulators: COP1:SPA1

20. Stabilization of ZTL
ZTL + GQ55_5G504000 -> ZTL:GI
Compartment: nucleoplasm
Catalysed by: ZTL, blue light photoreceptor activity
Where:
  ZTL = any of GQ55_4G033100, GQ55_1G035800
  ZTL:GI = complex of ZTL, GQ55_5G504000
Next: step 21

21. ubiquitin mediated degradation of TOC1
Inputs: GQ55_1G302800
Compartment: nucleoplasm
Negative regulators: ZTL:GI

22. Formation of FKF1:GI complex under blue light
GQ55_8G199300 + GQ55_5G504000 -> FKF1:GI
Compartment: nucleoplasm
Catalysed by: GQ55_8G199300, blue light photoreceptor activity
Where:
  FKF1:GI = complex of GQ55_8G199300, GQ55_5G504000

Participating genes (21): GQ55_1G035800, GQ55_1G077800, GQ55_1G272400, GQ55_1G302800, GQ55_1G405600, GQ55_1G447300, GQ55_2G086000, GQ55_2G333100, GQ55_2G369600, GQ55_3G164900, GQ55_4G033100, GQ55_5G274900, GQ55_5G405800, GQ55_5G504000, GQ55_6G040200, GQ55_8G033300, GQ55_8G199300, GQ55_9G074300, GQ55_9G107800, GQ55_9G394000, GQ55_9G500400

Name of the pathway: Circadian rhythm
Plant Reactome R-PHH-8933811; GO: circadian rhythm (GO:0007623)